Organism: Steinernema carpocapsae. Proteins placed by automatic annotation (unreviewed entries).

Sub-pathway: UDP-alpha-D-glucuronate from UDP-alpha-D-glucose
Step 1 of 1: UDP-glucose 6-dehydrogenase (EC 1.1.1.22). Genes: L596_009725 (A0A4U5PGE9)
  UDP-alpha-D-glucose + 2 NAD(+) + H2O = UDP-alpha-D-glucuronate + 2 NADH + 3 H(+) [RHEA:23596]

Pathway: UDP-alpha-D-glucuronate biosynthesis (nucleotide-sugar biosynthesis) in Steinernema carpocapsae.
